CDP-diacylglycerol biosynthesis in Eoetvoesiella caeni

Class: Phospholipid metabolism. Proteins placed by automatic annotation (unreviewed entries).

Sub-pathway: CDP-diacylglycerol from sn-glycerol 3-phosphate
Step 3 of 3: phosphatidate cytidylyltransferase (EC 2.7.7.41). Genes: DFR37_101134 (A0A366HJ80)
  a 1,2-diacyl-sn-glycero-3-phosphate + CTP + H(+) = a CDP-1,2-diacyl-sn-glycerol + diphosphate [RHEA:16229]
